Organism: Capsicum annuum
Source: MapMan bin assignment (PLAZA 5.0)

Genes assigned to this bin (12):
CAN.G1045.35, CAN.G2.40, CAN.G12.29, CAN.G676.44, CAN.G1045.36, CAN.G960.56, CAN.G501.8, CAN.G1038.15, CAN.G1577.24, CAN.G711.1, CAN.G662.1, CAN.G128.69

MapMan bin: Multi-process regulation > phosphatidylinositol and inositol phosphate system > biosynthesis > phosphatidylinositol kinase activities > phosphatidylinositol 4-phosphate 5-kinase (PIP5K)
Identifier: 27.5.1.4.3
Parent bin: Multi-process regulation > phosphatidylinositol and inositol phosphate system > biosynthesis > phosphatidylinositol kinase activities
